# Peptidoglycan biosynthesis - Coxiella endosymbiont of Amblyomma nuttalli
KEGG pathway ceno00550
Organism: Coxiella endosymbiont of Amblyomma nuttalli (Prokaryotes > Bacteria > other Gammaproteobacteria > Coxiella)
Genes are placed on KEGG's reference pathway by orthology. The organism may not use every step.
Class: Metabolism > Glycan biosynthesis and metabolism

## Reactions
  UDP-N-acetyl-alpha-D-glucosamine => UDP-N-acetyl-3-(1-carboxyvinyl)-D-glucosamine. Phosphoenolpyruvate + UDP-N-acetyl-alpha-D-glucosamine <=> UDP-N-acetyl-3-(1-carboxyvinyl)-D-glucosamine + Orthophosphate (R00660, EC 2.5.1.7). Catalysed by UDP-N-acetylglucosamine 1-carboxyvinyltransferase: CEAn_00624.
  UDP-N-acetyl-3-(1-carboxyvinyl)-D-glucosamine => UDP-N-acetylmuramate. UDP-N-acetylmuramate + NAD+ <=> UDP-N-acetyl-3-(1-carboxyvinyl)-D-glucosamine + NADH + H+ (R03191, EC 1.3.1.98). Catalysed by UDP-N-acetylmuramate dehydrogenase: CEAn_00220.
  UDP-N-acetylmuramate => UDP-N-acetylmuramoyl-L-alanine. ATP + UDP-N-acetylmuramate + L-Alanine <=> ADP + Orthophosphate + UDP-N-acetylmuramoyl-L-alanine (R03193, EC 6.3.2.8). Catalysed by UDP-N-acetylmuramate--alanine ligase: CEAn_00219.
  UDP-N-acetylmuramoyl-L-alanine => UDP-N-acetylmuramoyl-L-alanyl-D-glutamate. ATP + UDP-N-acetylmuramoyl-L-alanine + D-Glutamate <=> ADP + Orthophosphate + UDP-N-acetylmuramoyl-L-alanyl-D-glutamate (R02783, EC 6.3.2.9). Catalysed by UDP-N-acetylmuramoylalanine--D-glutamate ligase: CEAn_00216.
  UDP-N-acetylmuramoyl-L-alanyl-gamma-D-glutamyl-L-lysine + D-Alanyl-D-alanine => UDPMurNAc(oyl-L-Ala-D-gamma-Glu-L-Lys-D-Ala-D-Ala). ATP + UDP-N-acetylmuramoyl-L-alanyl-gamma-D-glutamyl-L-lysine + D-Alanyl-D-alanine <=> ADP + Orthophosphate + UDPMurNAc(oyl-L-Ala-D-gamma-Glu-L-Lys-D-Ala-D-Ala) (R04573, EC 6.3.2.10). Catalysed by UDP-N-acetylmuramoyl-tripeptide--D-alanyl-D-alanine ligase: CEAn_00214.
  UDPMurNAc(oyl-L-Ala-D-gamma-Glu-L-Lys-D-Ala-D-Ala) + di-trans,poly-cis-Undecaprenyl phosphate => MurAc(oyl-L-Ala-D-gamma-Glu-L-Lys-D-Ala-D-Ala)-diphospho-undecaprenol. UDPMurNAc(oyl-L-Ala-D-gamma-Glu-L-Lys-D-Ala-D-Ala) + di-trans,poly-cis-Undecaprenyl phosphate <=> UMP + MurAc(oyl-L-Ala-D-gamma-Glu-L-Lys-D-Ala-D-Ala)-diphospho-undecaprenol (R05629, EC 2.7.8.13). Catalysed by phospho-N-acetylmuramoyl-pentapeptide-transferase: CEAn_00215.
  MurAc(oyl-L-Ala-D-gamma-Glu-L-Lys-D-Ala-D-Ala)-diphospho-undecaprenol => Undecaprenyl-diphospho-N-acetylmuramoyl-(N-acetylglucosamine)-L-alanyl-gamma-D-glutamyl-L-lysyl-D-alanyl-D-alanine. MurAc(oyl-L-Ala-D-gamma-Glu-L-Lys-D-Ala-D-Ala)-diphospho-undecaprenol + UDP-N-acetyl-alpha-D-glucosamine <=> Undecaprenyl-diphospho-N-acetylmuramoyl-(N-acetylglucosamine)-L-alanyl-gamma-D-glutamyl-L-lysyl-D-alanyl-D-alanine + UDP (R05662, EC 2.4.1.227). Catalysed by UDP-N-acetylglucosamine--N-acetylmuramyl-(pentapeptide) pyrophosphoryl-undecaprenol N-acetylglucosamine transferase: CEAn_00218.
  UDP-N-acetylmuramoyl-L-alanyl-D-glutamate => UDP-N-acetylmuramoyl-L-alanyl-gamma-D-glutamyl-meso-2,6-diaminopimelate. ATP + UDP-N-acetylmuramoyl-L-alanyl-D-glutamate + meso-2,6-Diaminoheptanedioate <=> ADP + Orthophosphate + UDP-N-acetylmuramoyl-L-alanyl-gamma-D-glutamyl-meso-2,6-diaminopimelate (R02788, EC 6.3.2.13). Catalysed by UDP-N-acetylmuramoyl-L-alanyl-D-glutamate--2,6-diaminopimelate ligase: CEAn_00213.
  UDP-N-acetylmuramoyl-L-alanyl-gamma-D-glutamyl-meso-2,6-diaminopimelate + D-Alanyl-D-alanine => UDP-N-acetylmuramoyl-L-alanyl-D-glutamyl-6-carboxy-L-lysyl-D-alanyl-D-alanine. ATP + UDP-N-acetylmuramoyl-L-alanyl-gamma-D-glutamyl-meso-2,6-diaminopimelate + D-Alanyl-D-alanine <=> ADP + Orthophosphate + UDP-N-acetylmuramoyl-L-alanyl-D-glutamyl-6-carboxy-L-lysyl-D-alanyl-D-alanine (R04617, EC 6.3.2.10). Catalysed by UDP-N-acetylmuramoyl-tripeptide--D-alanyl-D-alanine ligase: CEAn_00214.
  UDP-N-acetylmuramoyl-L-alanyl-D-glutamyl-6-carboxy-L-lysyl-D-alanyl-D-alanine + di-trans,poly-cis-Undecaprenyl phosphate => Undecaprenyl-diphospho-N-acetylmuramoyl-L-alanyl-D-glutamyl-meso-2,6-diaminopimeloyl-D-alanyl-D-alanine. UDP-N-acetylmuramoyl-L-alanyl-D-glutamyl-6-carboxy-L-lysyl-D-alanyl-D-alanine + di-trans,poly-cis-Undecaprenyl phosphate <=> UMP + Undecaprenyl-diphospho-N-acetylmuramoyl-L-alanyl-D-glutamyl-meso-2,6-diaminopimeloyl-D-alanyl-D-alanine (R05630, EC 2.7.8.13). Catalysed by phospho-N-acetylmuramoyl-pentapeptide-transferase: CEAn_00215.
  Undecaprenyl-diphospho-N-acetylmuramoyl-L-alanyl-D-glutamyl-meso-2,6-diaminopimeloyl-D-alanyl-D-alanine => Undecaprenyl-diphospho-N-acetylmuramoyl-(N-acetylglucosamine)-L-alanyl-D-glutamyl-meso-2,6-diaminopimeloyl-D-alanyl-D-alanine. Undecaprenyl-diphospho-N-acetylmuramoyl-L-alanyl-D-glutamyl-meso-2,6-diaminopimeloyl-D-alanyl-D-alanine + UDP-N-acetyl-alpha-D-glucosamine <=> Undecaprenyl-diphospho-N-acetylmuramoyl-(N-acetylglucosamine)-L-alanyl-D-glutamyl-meso-2,6-diaminopimeloyl-D-alanyl-D-alanine + UDP (R05032, EC 2.4.1.227). Catalysed by UDP-N-acetylglucosamine--N-acetylmuramyl-(pentapeptide) pyrophosphoryl-undecaprenol N-acetylglucosamine transferase: CEAn_00218.
  UDP-N-acetyl-3-(1-carboxyvinyl)-D-glucosamine => UDP-N-acetylmuramate. UDP-N-acetylmuramate + NADP+ <=> UDP-N-acetyl-3-(1-carboxyvinyl)-D-glucosamine + NADPH + H+ (R03192, EC 1.3.1.98). Catalysed by UDP-N-acetylmuramate dehydrogenase: CEAn_00220.
  D-Alanine <=> D-Alanyl-D-alanine. ATP + 2 D-Alanine <=> ADP + Orthophosphate + D-Alanyl-D-alanine (R01150, EC 6.3.2.4). Catalysed by D-alanine-D-alanine ligase: CEAn_00337.
  trans,trans-Farnesyl diphosphate => di-trans,poly-cis-Undecaprenyl diphosphate. trans,trans-Farnesyl diphosphate + 8 Isopentenyl diphosphate <=> di-trans,poly-cis-Undecaprenyl diphosphate + 8 Diphosphate (R06447, EC 2.5.1.31). Catalysed by undecaprenyl diphosphate synthase: CEAn_00159.

## Other genes on the map
  CEAn_00361: Peptidoglycan D,D-transpeptidase [K05515; EC 3.4.16.4]
  CEAn_00212: Peptidoglycan synthase FtsI precursor [K03587; EC 3.4.16.4]
  CEAn_00539: D-alanyl-D-alanine carboxypeptidase DacC precursor [K07258; EC 3.4.16.4]
